L-threonine biosynthesis in Halarsenatibacter silvermanii

Class: Amino-acid biosynthesis. Proteins placed by automatic annotation (unreviewed entries).

Sub-pathway: L-threonine from L-aspartate
Step 1 of 5: aspartate kinase (EC 2.7.2.4). Genes: SAMN04488692_10698 (A0A1G9LLP5), SAMN04488692_10846 (A0A1G9MEM6)
  L-aspartate + ATP = 4-phospho-L-aspartate + ADP [RHEA:23776]
Step 2 of 5: aspartate-semialdehyde dehydrogenase (EC 1.2.1.11). Genes: asd (SAMN04488692_10697, A0A1G9LKX1)
  L-aspartate 4-semialdehyde + phosphate + NADP(+) = 4-phospho-L-aspartate + NADPH + H(+) [RHEA:24284]
Step 3 of 5: homoserine dehydrogenase (EC 1.1.1.3). Genes: SAMN04488692_10931 (A0A1G9MWK7)
  L-homoserine + NADP(+) = L-aspartate 4-semialdehyde + NADPH + H(+) [RHEA:15761]
Step 4 of 5: homoserine kinase (EC 2.7.1.39). Genes: thrB (SAMN04488692_103129, A0A1G9J4H3)
  L-homoserine + ATP = O-phospho-L-homoserine + ADP + H(+) [RHEA:13985]
Step 5 of 5: threonine synthase (EC 4.2.3.1). Genes: SAMN04488692_102165 (A0A1G9ICG4), SAMN04488692_103128 (A0A1G9J3U1)
  O-phospho-L-homoserine + H2O = L-threonine + phosphate [RHEA:10840]
